L-valine degradation in Steccherinum ochraceum

Class: Amino-acid degradation. Proteins placed by automatic annotation (unreviewed entries).

Member: 3-hydroxyisobutyrate dehydrogenase (EC 1.1.1.31). Genes: EIP91_002718 (A0A4R0RK72)
  3-hydroxy-2-methylpropanoate + NAD(+) = 2-methyl-3-oxopropanoate + NADH + H(+) [RHEA:17681]
